Urate degradation in Morella rubra

Class: Purine metabolism. Proteins placed by automatic annotation (unreviewed entries).

Sub-pathway: (S)-allantoin from urate
Step 1 of 3: factor independent urate hydroxylase (EC 1.7.3.3). Genes: CJ030_MR1G019319 (A0A6A1WNM1)
  urate + O2 + H2O = 5-hydroxyisourate + H2O2 [RHEA:21368]
